Organism: Vibrio brasiliensis LMG 20546. Proteins placed by automatic annotation (unreviewed entries).

Member: glutathione gamma-glutamate hydrolase (EC 3.4.19.13); gamma-glutamyltransferase (EC 2.3.2.2). Genes: VIBR0546_20428 (E8LX55)
  an S-substituted glutathione + H2O = an S-substituted L-cysteinylglycine + L-glutamate [RHEA:59468]
  glutathione + H2O = L-cysteinylglycine + L-glutamate [RHEA:28807]
  an N-terminal (5-L-glutamyl)-[peptide] + an alpha-amino acid = 5-L-glutamyl amino acid + an N-terminal L-alpha-aminoacyl-[peptide] [RHEA:23904]

Pathway: glutathione metabolism (sulfur metabolism) in Vibrio brasiliensis LMG 20546.
